# Cell cycle organisation > organelle division > plastid division > peptidoglycan system > UDP-N-acetylmuramic acid pentapeptide formation > enzyme MurE

Organism: Lactuca sativa
Source: MapMan bin assignment (PLAZA 5.0)

Genes assigned to this bin (1):
- Lsat_1_v5_gn_3_6620

Identifier: 13.6.1.8.2.3
Parent bin: Cell cycle organisation > organelle division > plastid division > peptidoglycan system > UDP-N-acetylmuramic acid pentapeptide formation
